Isopentenyl diphosphate biosynthesis via mevalonate pathway in Halostagnicola larsenii XH-48

Class: Isoprenoid biosynthesis. Proteins placed by automatic annotation (unreviewed entries).

Sub-pathway: isopentenyl diphosphate from (R)-mevalonate
Step 1 of 3: mevalonate kinase (EC 2.7.1.36). Genes: mvk (HALLA_13920, W0JM93)
  (R)-mevalonate + ATP = (R)-5-phosphomevalonate + ADP + H(+) [RHEA:17065]
